# Protein modification > phosphorylation > protein kinase (SCY1)

Organism: Coffea canephora
Source: MapMan bin assignment (PLAZA 5.0)

Genes assigned to this bin (2):
- Cc10_g16340
- Cc02_g28270

Identifier: 18.4.15
Parent bin: Protein modification > phosphorylation
